Organism: Lutimaribacter pacificus. Proteins placed by automatic annotation (unreviewed entries).

Sub-pathway: GMP from XMP (L-Gln route)
Step 1 of 1: GMP synthase (glutamine-hydrolyzing) (EC 6.3.5.2). Genes: guaA (SAMN05444142_105200, A0A1H0F696)
  XMP + L-glutamine + ATP + H2O = GMP + L-glutamate + AMP + diphosphate + 2 H(+) [RHEA:11680]

Pathway: GMP biosynthesis (purine metabolism) in Lutimaribacter pacificus.
